A KEGG organism pathway
Organism: Qipengyuania profunda (Prokaryotes > Bacteria > Alphaproteobacteria > Qipengyuania)
Derived from the reference map by orthology, which does not show that the pathway is active here.
Only part of this genome's gene assignments is listed here.

Reactions
- D-Glucose 1-phosphate => UDP-glucose. UTP + D-Glucose 1-phosphate <=> Diphosphate + UDP-glucose (R00289, EC 2.7.7.9). Catalysed by UTP--glucose-1-phosphate uridylyltransferase: SD421_03350.
- D-Glucose => D-Glucose 6-phosphate. ATP + D-Glucose <=> ADP + D-Glucose 6-phosphate (R00299, EC 2.7.1.2). Catalysed by glucokinase: glk (SD421_14770).
- D-Glucose 6-phosphate <=> D-Fructose 6-phosphate (R00771, EC 5.3.1.9). Catalysed by glucose-6-phosphate isomerase: pgi (SD421_08535).
- alpha,alpha'-Trehalose 6-phosphate => alpha,alpha-Trehalose. alpha,alpha'-Trehalose 6-phosphate + H2O <=> alpha,alpha-Trehalose + Orthophosphate (R02778, EC 3.1.3.12). Catalysed by trehalose 6-phosphate phosphatase: otsB (SD421_08370).
- Cellobiose => D-Glucose. Cellobiose + H2O <=> 2 D-Glucose (R00306, EC 3.2.1.21). Catalysed by beta-glucosidase: SD421_15405, SD421_15460.
- Cellodextrin => Cellobiose + D-Glucose. Cellodextrin + (n-2) H2O <=> (n-2) D-Glucose + Cellobiose (R02887, EC 3.2.1.21). Catalysed by beta-glucosidase: SD421_15405, SD421_15460.
- beta-D-Glucoside => D-Glucose. beta-D-Glucoside + H2O <=> D-Glucose + ROH (R03527, EC 3.2.1.21). Catalysed by beta-glucosidase: SD421_15405, SD421_15460.

Name of this pathway: Starch and sucrose metabolism - Qipengyuania profunda
KEGG pathway qpr00500
Class: Metabolism > Carbohydrate metabolism
